Organism: Microbacterium trichothecenolyticum. Proteins placed by automatic annotation (unreviewed entries).

Sub-pathway: L-glutamate 5-semialdehyde from L-glutamate
Step 1 of 2: glutamate 5-kinase (EC 2.7.2.11). Genes: proB (RS82_04045, A0A0M2H0D6)
  L-glutamate + ATP = L-glutamyl 5-phosphate + ADP [RHEA:14877]
Step 2 of 2: glutamate-5-semialdehyde dehydrogenase (EC 1.2.1.41). Genes: proA_3 (RS82_04044, A0A0M2H5N3)
  L-glutamate 5-semialdehyde + phosphate + NADP(+) = L-glutamyl 5-phosphate + NADPH + H(+) [RHEA:19541]

Sub-pathway: L-proline from L-glutamate 5-semialdehyde
Step 1 of 1: pyrroline-5-carboxylate reductase (EC 1.5.1.2). Genes: proC (RS82_00372, A0A0M2HEX9)
  L-proline + NADP(+) = (S)-1-pyrroline-5-carboxylate + NADPH + 2 H(+) [RHEA:14109]
  L-proline + NAD(+) = (S)-1-pyrroline-5-carboxylate + NADH + 2 H(+) [RHEA:14105]

Not placed at a step:
Other members. Genes: rocD (RS82_02426, A0A0M2H5P2)

Pathway: L-proline biosynthesis (amino-acid biosynthesis) in Microbacterium trichothecenolyticum.
